Organism: Bos taurus. Proteins placed by automatic annotation (unreviewed entries).

Member: cholesterol monooxygenase (side-chain-cleaving) (EC 1.14.15.6). Genes: CYP11A1 (A3KMX9)
  6 reduced [adrenodoxin] + cholesterol + 3 O2 + 6 H(+) = 4-methylpentanal + pregnenolone + 6 oxidized [adrenodoxin] + 4 H2O [RHEA:35739]
  (20R,22R)-20,22-dihydroxycholesterol + 2 reduced [adrenodoxin] + O2 + 2 H(+) = 4-methylpentanal + pregnenolone + 2 oxidized [adrenodoxin] + 2 H2O [RHEA:34343]
  2 reduced [adrenodoxin] + cholesterol + O2 + 2 H(+) = (22R)-hydroxycholesterol + 2 oxidized [adrenodoxin] + H2O [RHEA:34335]
Other members. Genes: CYP11A1 (A0ACM8QC25)

Pathway: C21-steroid hormone metabolism (lipid metabolism) in Bos taurus.
